Cell wall organisation > hemicellulose > arabinogalactan > modification > beta-1,3-galactosidase (GH43)
Aegilops tauschii, MapMan bin assignment (PLAZA 5.0)

Identifier: 21.2.5.2.1
Parent bin: Cell wall organisation > hemicellulose > arabinogalactan > modification

Genes assigned to this bin (3):
- AET1Gv20171500
- AET3Gv20712200
- AET4Gv20643900
